Organism: Caenimonas sedimenti. Proteins placed by automatic annotation (unreviewed entries).

Sub-pathway: glutaryl-CoA from L-lysine
Step 6 of 6: dihydrolipoyllysine-residue succinyltransferase (EC 2.3.1.61). Genes: odhB (FN976_26005, A0A562ZG86)
  N(6)-[(R)-dihydrolipoyl]-L-lysyl-[protein] + succinyl-CoA = N(6)-[(R)-S(8)-succinyldihydrolipoyl]-L-lysyl-[protein] + CoA [RHEA:15213]

Pathway: L-lysine degradation via saccharopine pathway (amino-acid degradation) in Caenimonas sedimenti.
